One subsystem of EMBL GEMs Legionella spiritensis Mt St Helens 9, a genome-scale metabolic model of Legionella spiritensis Mt St Helens 9: 15 reactions and 6 genes.
The model file names no subsystems; reactions are grouped by the subsystem or pathway that their identifiers have in BiGG, VMH, KEGG or MetaCyc, so a group may be only a fragment of its pathway.

reaction | equation | compartment | EC | gene rule | PMID
Adenosylhomocysteinase | S-Adenosyl-L-homocysteine + H2O <=> Adenosine + L-Homocysteine | cytosol | 3.3.1.1 | WP_058484079.1 or WP_058484420.1 | -
Cystathionine beta synthase | L-Homocysteine + L-Serine => L-Cystathionine + H2O | cytosol | 4.2.1.22 | WP_058481991.1 | -
Cystathionine g lyase | L-Cystathionine + H2O => 2-Oxobutanoate + L-Cysteine + Ammonium | cytosol | 4.4.1.1 | WP_058483623.1 | -
Metb1 | L-Cysteine + O Acetyl L homoserine => Acetate + L-Cystathionine + H+ | cytosol | 2.5.1.48 | WP_058483623.1 | -
O-succinylhomoserine lyase (L-cysteine) | L-Cysteine + O-Succinyl-L-homoserine => L-Cystathionine + H+ + Succinate | cytosol | 2.5.1.48 | WP_058483623.1 | -
Homoserine O trans acetylase | Acetyl-CoA + L-Homoserine <=> CoA + O Acetyl L homoserine | cytosol | 2.3.1.31 | - | -
O acetylhomoserine  thiol  lyase | Hydrogen sulfide + O Acetyl L homoserine => Acetate + H+ + L-Homocysteine | cytosol | 2.5.1.49 | WP_058483623.1 | -
Homoserine O-succinyltransferase | L-Homoserine + Succinyl-CoA => CoA + O-Succinyl-L-homoserine | cytosol | 2.3.1.46 | - | -
O-succinylhomoserine lyase (H2S) | Hydrogen sulfide + O-Succinyl-L-homoserine => H+ + L-Homocysteine + Succinate | cytosol | 2.5.1.48 | WP_058483623.1 | -
O succinylhomoserine lyase  elimination   reversible | H2O + O-Succinyl-L-homoserine => 2-Oxobutanoate + H+ + Ammonium + Succinate | cytosol | 4.2.99.9 | WP_058483623.1 | -
Methionine adenosyltransferase | ATP + H2O + L-Methionine => S-Adenosyl-L-methionine + Phosphate + Diphosphate | cytosol | 2.5.1.6 | WP_058484080.1 | -
Methionine oxidation (spontaneous) | Hydrogen peroxide + L-Methionine => H2O + L-Methionine Sulfoxide | cytosol | - | none (spontaneous) | -
L-methionine-S-oxide reductase | L-Methionine Sulfoxide + Reduced thioredoxin => H2O + L-Methionine + Oxidized thioredoxin | cytosol | 1.8.4.14 | WP_082642845.1 | -
Methionine oxidation 2 (spontaneous) | Hydrogen peroxide + L-Methionine => H2O + L-methionine-R-sulfoxide | cytosol | - | none (spontaneous) | -
L-methionine-R-sulfoxide reductase | L-methionine-R-sulfoxide + Reduced thioredoxin => H2O + L-Methionine + Oxidized thioredoxin | cytosol | 1.8.4.14 | WP_082642845.1 | -

Subsystem: Methionine Metabolism